NAD(+) biosynthesis in Amycolatopsis methanolica 239

Class: Cofactor biosynthesis. Proteins placed by automatic annotation (unreviewed entries).

Sub-pathway: iminoaspartate from L-aspartate (dehydrogenase route)
Step 1 of 1: aspartate dehydrogenase (EC 1.4.1.21). Genes: nadX (AMETH_6040, A0A076N7Z5)
  L-aspartate + NADP(+) + H2O = oxaloacetate + NH4(+) + NADPH + H(+) [RHEA:11784]
  L-aspartate + NAD(+) + H2O = oxaloacetate + NH4(+) + NADH + H(+) [RHEA:11788]

Sub-pathway: iminoaspartate from L-aspartate (oxidase route)
Step 1 of 1: L-aspartate oxidase (EC 1.4.3.16). Genes: nadB (AMETH_5103, A0A076N323)
  L-aspartate + O2 = iminosuccinate + H2O2 [RHEA:25876]

Sub-pathway: nicotinate D-ribonucleotide from nicotinate
Step 1 of 1: nicotinate phosphoribosyltransferase (EC 6.3.4.21). Genes: pncB (AMETH_1409, A0A076MRF1)
  5-phospho-alpha-D-ribose 1-diphosphate + nicotinate + ATP + H2O = nicotinate beta-D-ribonucleotide + ADP + phosphate + diphosphate [RHEA:36163]

Sub-pathway: quinolinate from L-kynurenine
Step 2 of 3: kynureninase (EC 3.7.1.3). Genes: AMETH_5649 (A0A076N3G3)
  3-hydroxy-L-kynurenine + H2O = 3-hydroxyanthranilate + L-alanine + H(+) [RHEA:25143]
  L-kynurenine + H2O = anthranilate + L-alanine + H(+) [RHEA:16813]

Sub-pathway: quinolinate from iminoaspartate
Step 1 of 1: quinolinate synthase (EC 2.5.1.72). Genes: nadA (AMETH_5104, A0A076N248)
  iminosuccinate + dihydroxyacetone phosphate = quinolinate + phosphate + 2 H2O + H(+) [RHEA:25888]

Sub-pathway: nicotinate D-ribonucleotide from quinolinate
Step 1 of 1: nicotinate-nucleotide diphosphorylase (carboxylating) (EC 2.4.2.19). Genes: nadC (AMETH_5102, A0A076MWI7)
  nicotinate beta-D-ribonucleotide + CO2 + diphosphate = quinolinate + 5-phospho-alpha-D-ribose 1-diphosphate + 2 H(+) [RHEA:12733]

Sub-pathway: deamido-NAD(+) from nicotinate D-ribonucleotide
Step 1 of 1: nicotinate-nucleotide adenylyltransferase (EC 2.7.7.18). Genes: nadD (AMETH_1783, A0A076MSW5)
  nicotinate beta-D-ribonucleotide + ATP + H(+) = deamido-NAD(+) + diphosphate [RHEA:22860]

Sub-pathway: NAD(+) from deamido-NAD(+) (L-Gln route)
Step 1 of 1: NAD(+) synthase (glutamine-hydrolyzing) (EC 6.3.5.1). Genes: nadE (AMETH_3384, A0A076MWN9)
  deamido-NAD(+) + L-glutamine + ATP + H2O = L-glutamate + AMP + diphosphate + NAD(+) + H(+) [RHEA:24384]
